Acetyl-CoA biosynthesis in Spiroplasma kunkelii CR2-3x

Class: Metabolic intermediate biosynthesis. Proteins placed by automatic annotation (unreviewed entries).

Sub-pathway: acetyl-CoA from acetate
Step 1 of 2: acetate kinase (EC 2.7.2.1). Genes: ackA (SKUN_00409, A0A0K2JFW4)
  acetate + ATP = acetyl phosphate + ADP [RHEA:11352]
